# Multi-process regulation > circadian clock > TIC circadian clock regulator

Organism: Arabidopsis thaliana
Source: MapMan bin assignment (Mercator4 X4, Ensembl Plants 39)

Genes assigned to this bin (2):
- TIC (time for coffee)
- TKL (TIC-like protein)

Identifier: 27.1.6
Parent bin: Multi-process regulation > circadian clock
